# Thiamine metabolism - Antiquaquibacter oligotrophicus
KEGG pathway aog00730
Organism: Antiquaquibacter oligotrophicus (Prokaryotes > Bacteria > Actinomycetota > Antiquaquibacter)
The steps and any description are KEGG's general ones. This genome's genes are matched to them by orthology.
Class: Metabolism > Metabolism of cofactors and vitamins

Reactions
* Thiamin monophosphate => Thiamin diphosphate. ATP + Thiamin monophosphate <=> ADP + Thiamin diphosphate (R00617, EC 2.7.4.16). Catalysed by thiamine-monophosphate kinase: thiL (LH407_11795).
* Thiamin monophosphate => Thiamine. Thiamin monophosphate + H2O <=> Thiamine + Orthophosphate (R02135, EC 3.1.3.100). Catalysed by ribosome biogenesis GTPase / thiamine phosphate phosphatase: rsgA (LH407_02650).
* Thiamin diphosphate => Thiamin monophosphate. Thiamin diphosphate + H2O <=> Thiamin monophosphate + Orthophosphate (R00615, EC 3.6.1.-). Catalysed by ribosome biogenesis GTPase / thiamine phosphate phosphatase: rsgA.
* Thiamin diphosphate => Thiamin triphosphate. Thiamin diphosphate + ADP <=> Thiamin triphosphate + AMP (R11319, EC 2.7.4.3). Catalysed by adenylate kinase: LH407_05465.
* D-Glyceraldehyde 3-phosphate + Pyruvate => 1-Deoxy-D-xylulose 5-phosphate. Pyruvate + D-Glyceraldehyde 3-phosphate <=> 1-Deoxy-D-xylulose 5-phosphate + CO2 (R05636, EC 2.2.1.7). Catalysed by 1-deoxy-D-xylulose-5-phosphate synthase: dxs (LH407_14100).
* [Enzyme]-cysteine + L-Cysteine => [Enzyme]-S-sulfanylcysteine. [Enzyme]-cysteine + L-Cysteine <=> [Enzyme]-S-sulfanylcysteine + L-Alanine (R07460, EC 2.8.1.7). Catalysed by cysteine desulfurase: LH407_12310, LH407_13605.
